MapMan bin: Protein biosynthesis > ribosome biogenesis > large ribosomal subunit (LSU) > LSU processome > pre-60S ribosomal subunit nuclear assembly
Species: Chlamydomonas reinhardtii
Database: MapMan bin assignment (PLAZA 5.0)
Identifier: 17.1.2.2.1
Parent bin: Protein biosynthesis > ribosome biogenesis > large ribosomal subunit (LSU) > LSU processome
Child terms with annotated genes: Protein biosynthesis > ribosome biogenesis > large ribosomal subunit (LSU) > LSU processome > pre-60S ribosomal subunit nuclear assembly > assembly factor (SSF1) (1); Protein biosynthesis > ribosome biogenesis > large ribosomal subunit (LSU) > LSU processome > pre-60S ribosomal subunit nuclear assembly > PES-BOP1-WDR12 (PeBoW) complex (3); Protein biosynthesis > ribosome biogenesis > large ribosomal subunit (LSU) > LSU processome > pre-60S ribosomal subunit nuclear assembly > ARPF2-ARRS1 assembly complex (2); Protein biosynthesis > ribosome biogenesis > large ribosomal subunit (LSU) > LSU processome > pre-60S ribosomal subunit nuclear assembly > assembly factor (NLE) (1); Protein biosynthesis > ribosome biogenesis > large ribosomal subunit (LSU) > LSU processome > pre-60S ribosomal subunit nuclear assembly > assembly factor (RID3) (1); Protein biosynthesis > ribosome biogenesis > large ribosomal subunit (LSU) > LSU processome > pre-60S ribosomal subunit nuclear assembly > regulatory GTPase (NOG1) (1); Protein biosynthesis > ribosome biogenesis > large ribosomal subunit (LSU) > LSU processome > pre-60S ribosomal subunit nuclear assembly > regulatory GTPase (NUG2) (1); Protein biosynthesis > ribosome biogenesis > large ribosomal subunit (LSU) > LSU processome > pre-60S ribosomal subunit nuclear assembly > assembly factor (NOP4) (1); Protein biosynthesis > ribosome biogenesis > large ribosomal subunit (LSU) > LSU processome > pre-60S ribosomal subunit nuclear assembly > assembly factor (NSA1) (1); Protein biosynthesis > ribosome biogenesis > large ribosomal subunit (LSU) > LSU processome > pre-60S ribosomal subunit nuclear assembly > assembly factor (RPF1) (1); Protein biosynthesis > ribosome biogenesis > large ribosomal subunit (LSU) > LSU processome > pre-60S ribosomal subunit nuclear assembly > assembly factor (EBP2) (1); Protein biosynthesis > ribosome biogenesis > large ribosomal subunit (LSU) > LSU processome > pre-60S ribosomal subunit nuclear assembly > assembly factor (NOP16) (1); Protein biosynthesis > ribosome biogenesis > large ribosomal subunit (LSU) > LSU processome > pre-60S ribosomal subunit nuclear assembly > assembly factor (NOP15) (1); Protein biosynthesis > ribosome biogenesis > large ribosomal subunit (LSU) > LSU processome > pre-60S ribosomal subunit nuclear assembly > assembly factor (SMO4) (1); Protein biosynthesis > ribosome biogenesis > large ribosomal subunit (LSU) > LSU processome > pre-60S ribosomal subunit nuclear assembly > regulatory GTPase (NUG1/NSN1) (1)

Protein biosynthesis > ribosome biogenesis > large ribosomal subunit (LSU) > LSU processome > pre-60S ribosomal subunit nuclear assembly > assembly factor (SSF1) (1):
CHLRE_10g450879v5

Protein biosynthesis > ribosome biogenesis > large ribosomal subunit (LSU) > LSU processome > pre-60S ribosomal subunit nuclear assembly > PES-BOP1-WDR12 (PeBoW) complex (3):
- CHLRE_10g417950v5 (uncharacterized protein)
- CHLRE_17g710100v5 (uncharacterized protein)
- CHLRE_16g683793v5 (uncharacterized protein)

Protein biosynthesis > ribosome biogenesis > large ribosomal subunit (LSU) > LSU processome > pre-60S ribosomal subunit nuclear assembly > ARPF2-ARRS1 assembly complex (2):
CHLRE_01g020950v5, CHLRE_03g197000v5

Protein biosynthesis > ribosome biogenesis > large ribosomal subunit (LSU) > LSU processome > pre-60S ribosomal subunit nuclear assembly > assembly factor (NLE) (1):
- CHLRE_01g000600v5 (uncharacterized protein)

Protein biosynthesis > ribosome biogenesis > large ribosomal subunit (LSU) > LSU processome > pre-60S ribosomal subunit nuclear assembly > assembly factor (RID3) (1):
CHLRE_06g251350v5

Protein biosynthesis > ribosome biogenesis > large ribosomal subunit (LSU) > LSU processome > pre-60S ribosomal subunit nuclear assembly > regulatory GTPase (NOG1) (1):
- CHLRE_10g459500v5 (uncharacterized protein)

Protein biosynthesis > ribosome biogenesis > large ribosomal subunit (LSU) > LSU processome > pre-60S ribosomal subunit nuclear assembly > regulatory GTPase (NUG2) (1):
CHLRE_07g340050v5

Protein biosynthesis > ribosome biogenesis > large ribosomal subunit (LSU) > LSU processome > pre-60S ribosomal subunit nuclear assembly > assembly factor (NOP4) (1):
CHLRE_02g104650v5

Protein biosynthesis > ribosome biogenesis > large ribosomal subunit (LSU) > LSU processome > pre-60S ribosomal subunit nuclear assembly > assembly factor (NSA1) (1):
- CHLRE_17g718650v5 (uncharacterized protein)

Protein biosynthesis > ribosome biogenesis > large ribosomal subunit (LSU) > LSU processome > pre-60S ribosomal subunit nuclear assembly > assembly factor (RPF1) (1):
- CHLRE_04g218850v5 (uncharacterized protein)

Protein biosynthesis > ribosome biogenesis > large ribosomal subunit (LSU) > LSU processome > pre-60S ribosomal subunit nuclear assembly > assembly factor (EBP2) (1):
CHLRE_07g351750v5

Protein biosynthesis > ribosome biogenesis > large ribosomal subunit (LSU) > LSU processome > pre-60S ribosomal subunit nuclear assembly > assembly factor (NOP16) (1):
CHLRE_17g726650v5

Protein biosynthesis > ribosome biogenesis > large ribosomal subunit (LSU) > LSU processome > pre-60S ribosomal subunit nuclear assembly > assembly factor (NOP15) (1):
CHLRE_08g368500v5

Protein biosynthesis > ribosome biogenesis > large ribosomal subunit (LSU) > LSU processome > pre-60S ribosomal subunit nuclear assembly > assembly factor (SMO4) (1):
- CHLRE_07g348250v5 (uncharacterized protein)

Protein biosynthesis > ribosome biogenesis > large ribosomal subunit (LSU) > LSU processome > pre-60S ribosomal subunit nuclear assembly > regulatory GTPase (NUG1/NSN1) (1):
- CHLRE_12g533050v5 (uncharacterized protein)
